Cell wall organisation > cutin and suberin > alkyl-hydrocinnamate biosynthesis
Sorghum bicolor, MapMan bin assignment (PLAZA 5.0)

Identifier: 21.9.2
Parent bin: Cell wall organisation > cutin and suberin
Child terms with annotated genes: Cell wall organisation > cutin and suberin > alkyl-hydrocinnamate biosynthesis > feruroyl-coenzyme A transferase (5)

Cell wall organisation > cutin and suberin > alkyl-hydrocinnamate biosynthesis > feruroyl-coenzyme A transferase (5):
- LOC8055014 (omega-hydroxypalmitate O-feruloyl transferase)
- LOC8077867 (omega-hydroxypalmitate O-feruloyl transferase)
- LOC110434134 (omega-hydroxypalmitate O-feruloyl transferase-like)
- LOC8059378 (omega-hydroxypalmitate O-feruloyl transferase)
- LOC8062378 (omega-hydroxypalmitate O-feruloyl transferase)
